Pathway: Citrate cycle (TCA cycle) - Spongiibacter taiwanensis
KEGG pathway staw00020
Organism: Spongiibacter taiwanensis (Prokaryotes > Bacteria > other Gammaproteobacteria > Spongiibacter)
Derived from the reference map by orthology, which does not show that the pathway is active here.
Only part of this genome's gene assignments is listed here.
Class: Metabolism > Carbohydrate metabolism

The citrate cycle (TCA cycle, Krebs cycle) is an important aerobic pathway for the final steps of the oxidation of carbohydrates and fatty acids. The cycle starts with acetyl-CoA, the activated form of acetate, derived from glycolysis and pyruvate oxidation for carbohydrates and from beta oxidation of fatty acids. The two-carbon acetyl group in acetyl-CoA is transferred to the four-carbon compound of oxaloacetate to form the six-carbon compound of citrate. In a series of reactions two carbons in citrate are oxidized to CO2 and the reaction pathway supplies NADH for use in the oxidative phosphorylation and other metabolic processes. The pathway also supplies important precursor metabolites including 2-oxoglutarate. At the end of the cycle the remaining four-carbon part is transformed back to oxaloacetate. According to the genome sequence data, many organisms seem to lack genes for the full cycle, but contain genes for specific segments.

## Citrate cycle (TCA cycle, Krebs cycle) (module M00009, complete in this genome)
1. Acetyl-CoA + Oxaloacetate <=> Citrate. Citrate + CoA <=> Acetyl-CoA + H2O + Oxaloacetate (R00351, EC 2.3.3.1, 2.3.3.5). Catalysed by citrate synthase: gltA (NCG89_00405); 2-methylcitrate synthase: prpC (NCG89_02865).
2. Citrate <=> Isocitrate. Citrate <=> cis-Aconitate + H2O (R01325, EC 4.2.1.3). Catalysed by aconitate hydratase 2 / 2-methylisocitrate dehydratase: acnB (NCG89_00120); aconitate hydratase A / 2-methylisocitrate dehydratase: acnA (NCG89_15035). Then: Isocitrate <=> cis-Aconitate + H2O (R01900, EC 4.2.1.3). Catalysed by aconitate hydratase 2 / 2-methylisocitrate dehydratase: acnB; aconitate hydratase A / 2-methylisocitrate dehydratase: acnA. Alternatively: Citrate <=> Isocitrate (R01324, EC 4.2.1.3). Catalysed by aconitate hydratase 2 / 2-methylisocitrate dehydratase: acnB; aconitate hydratase A / 2-methylisocitrate dehydratase: acnA.
3. Isocitrate => 2-Oxoglutarate. Isocitrate + NADP+ <=> Oxalosuccinate + NADPH + H+ (R01899, EC 1.1.1.42). Catalysed by isocitrate dehydrogenase: icd (NCG89_01375). Then: Oxalosuccinate <=> 2-Oxoglutarate + CO2 (R00268, EC 1.1.1.42). Catalysed by isocitrate dehydrogenase: icd. Alternatively: Isocitrate + NADP+ <=> 2-Oxoglutarate + CO2 + NADPH + H+ (R00267, EC 1.1.1.42). Catalysed by isocitrate dehydrogenase: icd.
4. 2-Oxoglutarate + Enzyme N6-(lipoyl)lysine => [Dihydrolipoyllysine-residue succinyltransferase] S-succinyldihydrolipoyllysine. 2-Oxoglutarate + Thiamin diphosphate <=> 3-Carboxy-1-hydroxypropyl-ThPP + CO2 (R00621, EC 1.2.4.2). Catalysed by 2-oxoglutarate dehydrogenase E1 component: NCG89_00430. Then: 3-Carboxy-1-hydroxypropyl-ThPP + Enzyme N6-(lipoyl)lysine <=> [Dihydrolipoyllysine-residue succinyltransferase] S-succinyldihydrolipoyllysine + Thiamin diphosphate (R03316, EC 1.2.4.2). Catalysed by 2-oxoglutarate dehydrogenase E1 component: NCG89_00430. Alternatively: 2-Oxoglutarate + Enzyme N6-(lipoyl)lysine <=> [Dihydrolipoyllysine-residue succinyltransferase] S-succinyldihydrolipoyllysine + CO2 (R01700, EC 1.2.4.2). Catalysed by 2-oxoglutarate dehydrogenase E1 component: NCG89_00430.
5. [Dihydrolipoyllysine-residue succinyltransferase] S-succinyldihydrolipoyllysine <=> Succinyl-CoA + Enzyme N6-(dihydrolipoyl)lysine. Succinyl-CoA + Enzyme N6-(dihydrolipoyl)lysine <=> CoA + [Dihydrolipoyllysine-residue succinyltransferase] S-succinyldihydrolipoyllysine (R02570, EC 2.3.1.61). Catalysed by 2-oxoglutarate dehydrogenase E2 component (dihydrolipoamide succinyltransferase): odhB (NCG89_00435).
6. Enzyme N6-(dihydrolipoyl)lysine <=> Enzyme N6-(lipoyl)lysine. Enzyme N6-(dihydrolipoyl)lysine + NAD+ <=> Enzyme N6-(lipoyl)lysine + NADH + H+ (R07618, EC 1.8.1.4). Catalysed by dihydrolipoyl dehydrogenase: lpdA (NCG89_00440).
Alternative to steps 4-5: 2-Oxoglutarate <=> Succinyl-CoA. 2 Reduced ferredoxin + Succinyl-CoA + CO2 + 2 H+ <=> 2 Oxidized ferredoxin + 2-Oxoglutarate + CoA (R01197, EC 1.2.7.11, 1.2.7.3). Catalysed by 2-oxoglutarate/2-oxoacid ferredoxin oxidoreductase subunit alpha: NCG89_14465; 2-oxoglutarate/2-oxoacid ferredoxin oxidoreductase subunit beta: NCG89_14470.
7. Succinyl-CoA <=> Succinate. ATP + Succinate + CoA <=> ADP + Orthophosphate + Succinyl-CoA (R00405, EC 6.2.1.5). Catalysed by succinyl-CoA synthetase alpha subunit: sucD (NCG89_00450); succinyl-CoA synthetase beta subunit: sucC (NCG89_00445).
8. Succinate <=> Fumarate. Quinone + Succinate <=> Hydroquinone + Fumarate (R02164, EC 1.3.5.1). Catalysed by succinate dehydrogenase flavoprotein subunit: sdhA (NCG89_00420); succinate dehydrogenase iron-sulfur subunit: NCG89_00425; succinate dehydrogenase cytochrome b subunit: sdhC (NCG89_00410); succinate dehydrogenase membrane anchor subunit: sdhD (NCG89_00415).
9. Fumarate <=> (S)-Malate. (S)-Malate <=> Fumarate + H2O (R01082, EC 4.2.1.2). Catalysed by fumarate hydratase, class I: NCG89_05380; fumarate hydratase, class II: NCG89_16610.
10. (S)-Malate <=> Oxaloacetate. (S)-Malate + NAD+ <=> Oxaloacetate + NADH + H+ (R00342, EC 1.1.1.37). Catalysed by malate dehydrogenase: NCG89_16665.

## Pyruvate oxidation, pyruvate => acetyl-CoA (module M00307, complete in this genome)
1. Pyruvate + Thiamin diphosphate => 2-(alpha-Hydroxyethyl)thiamine diphosphate. Pyruvate + Thiamin diphosphate <=> 2-(alpha-Hydroxyethyl)thiamine diphosphate + CO2 (R00014, EC 1.2.4.1). Catalysed by pyruvate dehydrogenase E1 component: aceE (NCG89_04650), aceE (NCG89_14050).
2. 2-(alpha-Hydroxyethyl)thiamine diphosphate + Enzyme N6-(lipoyl)lysine <=> [Dihydrolipoyllysine-residue acetyltransferase] S-acetyldihydrolipoyllysine + Thiamin diphosphate (R03270, EC 1.2.4.1). Catalysed by pyruvate dehydrogenase E1 component: aceE.
3. [Dihydrolipoyllysine-residue acetyltransferase] S-acetyldihydrolipoyllysine <=> Acetyl-CoA + Enzyme N6-(dihydrolipoyl)lysine. Acetyl-CoA + Enzyme N6-(dihydrolipoyl)lysine <=> CoA + [Dihydrolipoyllysine-residue acetyltransferase] S-acetyldihydrolipoyllysine (R02569, EC 2.3.1.12). Catalysed by pyruvate dehydrogenase E2 component (dihydrolipoyllysine-residue acetyltransferase): aceF (NCG89_04645), NCG89_14055.
Alternative to steps 1-3: Pyruvate => Acetyl-CoA. Pyruvate + CoA + NAD+ <=> Acetyl-CoA + CO2 + NADH + H+ (R00209, EC 1.2.1.104). Catalysed by pyruvate dehydrogenase E1 component: aceE; dihydrolipoyl dehydrogenase: lpdA; pyruvate dehydrogenase E2 component (dihydrolipoyllysine-residue acetyltransferase): aceF, NCG89_14055. Alternatively: 2 Reduced ferredoxin + Acetyl-CoA + CO2 + 2 H+ <=> 2 Oxidized ferredoxin + Pyruvate + CoA (R01196, EC 1.2.7.11). Catalysed by 2-oxoglutarate/2-oxoacid ferredoxin oxidoreductase subunit alpha: NCG89_14465; 2-oxoglutarate/2-oxoacid ferredoxin oxidoreductase subunit beta: NCG89_14470.
4. Enzyme N6-(dihydrolipoyl)lysine <=> Enzyme N6-(lipoyl)lysine. Reaction R07618 (lpdA), as in step 6 of module M00009.

## Further reactions
Oxaloacetate => Phosphoenolpyruvate. ATP + Oxaloacetate <=> ADP + Phosphoenolpyruvate + CO2 (R00341, EC 4.1.1.49). Catalysed by phosphoenolpyruvate carboxykinase (ATP): NCG89_10335.
Pyruvate => Oxaloacetate. ATP + Pyruvate + HCO3- <=> ADP + Orthophosphate + Oxaloacetate (R00344, EC 6.4.1.1). Catalysed by pyruvate carboxylase subunit A: NCG89_02750; pyruvate carboxylase subunit B: oadA (NCG89_02745).

## Modules complete in this genome
Citrate cycle, first carbon oxidation, oxaloacetate => 2-oxoglutarate (M00010)
Citrate cycle, second carbon oxidation, 2-oxoglutarate => oxaloacetate (M00011)
Gluconeogenesis, oxaloacetate => fructose-6P (M00003)
Citrate cycle (TCA cycle, Krebs cycle) (M00009)
Pyruvate oxidation, pyruvate => acetyl-CoA (M00307)
Methylcitrate cycle (M00982)
